One subsystem of Path2Models BMID000000141466, a genome-scale metabolic model of Pediculus humanus subsp. corporis: 1 reaction and 1 gene.
The model assigns no subsystems; reactions are grouped by the KEGG pathway of their KEGG reaction, so a group may be only a fragment of its pathway. Arrows are two-way because the pipeline did not curate directions.

1. delta2-isopentenyl-diphosphate:tRNA isopentenyltransferase, EC 2.5.1.75, 2.5.1.8
   Dimethylallyl diphosphate + polynucleotide <=> diphosphate(3-) + tRNA containing 6-isopentenyladenosine  (intracellular)
   Genes: Phum_PHUM566030

Subsystem: Zeatin biosynthesis